# Peroxisome - Rhodoluna sp. KAS3
KEGG pathway rhok04146
Organism: Rhodoluna sp. KAS3 (Prokaryotes > Bacteria > Actinomycetota > Rhodoluna)
The steps and any description are KEGG's general ones. This genome's genes are matched to them by orthology.
Only part of this genome's gene assignments is listed here.
Class: Cellular Processes > Transport and catabolism

Genes:
- RKAS3_04810: long-chain-fatty-acid--CoA ligase [K01897; EC 6.2.1.3]
